Organism: Arabidopsis thaliana
Source: MapMan bin assignment (Mercator4 X4, Ensembl Plants 39)

H/ACA small nucleolar ribonucleoprotein (snoRNP) complex (3):
- NOP10 (nucleolar RNA-binding Nop10p family protein)
- AT5G18180 (H/ACA ribonucleoprotein complex, subunit Gar1/Naf1 protein)
- NAF1 (nuclear assembly factor 1)

TruA-type tRNA pseudouridine synthase (7):
- AT1G34150 (Pseudouridine synthase family protein)
- AT2G30320 (Pseudouridine synthase family protein)
- AT5G35400 (Pseudouridine synthase family protein)
- AT3G06950 (Pseudouridine synthase family protein)
- AT1G20370 (Pseudouridine synthase family protein)
- AT1G76120 (Pseudouridine synthase family protein)
- AT1G09800 (Pseudouridine synthase family protein)

RsuA-type rRNA pseudouridine synthase (2):
SVR1, AT3G43340

RluA-type pseudouridine synthase (6):
AT3G19440, AT1G56345, AT1G78910, AT1G76050, AT5G51140, AT3G52260

Pus10-type tRNA pseudouridine synthase (1):
- AT1G20410 (Pseudouridine synthase family protein)

MapMan bin: RNA processing > RNA modification > pseudouridylation
Identifier: 16.7.2
Parent bin: RNA processing > RNA modification
Child terms with annotated genes: RNA processing > RNA modification > pseudouridylation > H/ACA small nucleolar ribonucleoprotein (snoRNP) RNA pseudouridylation complex (3); RNA processing > RNA modification > pseudouridylation > TruA-type tRNA pseudouridine synthase (7); RNA processing > RNA modification > pseudouridylation > RsuA-type rRNA pseudouridine synthase (2); RNA processing > RNA modification > pseudouridylation > RluA-type  RNA pseudouridine synthase (6); RNA processing > RNA modification > pseudouridylation > Pus10-type tRNA pseudouridine synthase (1)
